One subsystem of Gut microbiome atlas model msp_1691, a genome-scale metabolic model of unclassified Phascolarctobacterium (metagenomic species pangenome msp_1691): 18 reactions.
The model file names no subsystems; reactions are grouped by the subsystem or pathway that their identifiers have in BiGG, VMH, KEGG or MetaCyc, so a group may be only a fragment of its pathway.

- L-Serine + indol -> H2O + L-Tryptophan in the cytosol. L-Serine hydro-lyase (adding indoleglycerol-phosphate) (EC 4.2.1.20), no gene assigned.
- H+ + Pretyrosine -> H2O + CO2 + L-Phenylalanine in the cytosol. L-Arogenate hydro-lyase (decarboxylating) (EC 4.2.1.51, 4.2.1.91), no gene assigned.
- H2O + Phosphoenolpyruvate + D-Erythrose4-phosphate -> Phosphate + H+ + DAHP in the cytosol. Phosphoenolpyruvate:D-erythrose-4-phosphate (EC 2.5.1.54, 4.1.2.15), no gene assigned.
- DAHP -> Phosphate + H+ + 5-Dehydroquinate in the cytosol. 2-Dehydro-3-deoxy-D-arabino-heptonate 7-phosphate phosphate-lyase (EC 4.2.3.4, 4.6.1.3), no gene assigned.
- 5-Dehydroquinate -> H2O + 3-Dehydroshikimate in the cytosol. 3-Dehydroquinate hydro-lyase (EC 4.2.1.10), no gene assigned.
- NADP + Shikimate <-> NADPH + H+ + 3-Dehydroshikimate in the cytosol. Shikimate:NADP+ 5-oxidoreductase (EC 1.1.1.25, 1.1.1.282), no gene assigned.
- Glyceraldehyde3-phosphate + indol -> Indoleglycerol phosphate in the cytosol. (1S,2R)-1-C-(indol-3-yl)glycerol 3-phosphate (EC 4.1.2.8, 4.2.1.20), no gene assigned.
- ATP + Shikimate -> ADP + 3-phosphoshikimate in the cytosol. ATP:shikimate 3-phosphotransferase (EC 2.7.1.71), no gene assigned.
- Phosphoenolpyruvate + 3-phosphoshikimate <-> Phosphate + H+ + 5-O--1-Carboxyvinyl-3-phosphoshikimate in the cytosol. Phosphoenolpyruvate:3-phosphoshikimate (EC 2.5.1.19), no gene assigned.
- 5-O--1-Carboxyvinyl-3-phosphoshikimate -> Phosphate + H+ + Chorismate in the cytosol. 5-O-(1-Carboxyvinyl)-3-phosphoshikimate phosphate-lyase (EC 4.2.3.5), no gene assigned.
- NH3 + Chorismate -> H2O + Pyruvate + H+ + Anthranilate in the cytosol. Chorismate pyruvate-lyase (amino-accepting) (EC 4.1.3.27), no gene assigned.
- Anthranilate + PRPP -> PPi + N-5-phosphoribosyl-anthranilate in the cytosol. N-(5-Phospho-D-ribosyl)anthranilate:pyrophosphate (EC 2.4.2.18), no gene assigned.
- N-5-phosphoribosyl-anthranilate <-> 1-(2-carboxyphenylamino)-1-deoxyribulose 5-phosphate in the cytosol. N-(5-Phospho-beta-D-ribosyl)anthranilate ketol-isomerase (EC 5.3.1.24), no gene assigned.
- H+ + 1-(2-carboxyphenylamino)-1-deoxyribulose 5-phosphate -> H2O + CO2 + Indoleglycerol phosphate in the cytosol. 1-(2-Carboxyphenylamino)-1-deoxy-D-ribulose-5-phosphate (EC 4.1.1.48), no gene assigned.
- L-Glutamine + Chorismate -> Pyruvate + L-Glutamate + H+ + Anthranilate in the cytosol. Chorismate pyruvate-lyase (amino-accepting) (EC 4.1.3.27), no gene assigned.
- Chorismate -> Prephenate in the cytosol. Chorismate pyruvatemutase (EC 5.4.99.5), no gene assigned.
- H+ + Prephenate -> H2O + CO2 + Phenylpyruvate in the cytosol. Prephenate hydro-lyase (decarboxylating) (EC 4.2.1.51, 4.2.1.91), no gene assigned.
- NAD + Prephenate -> NADH + CO2 + p-hydroxyphenylpyruvate in the cytosol. Prephenate:NAD+ oxidoreductase(decarboxylating) (EC 1.3.1.12, 1.3.1.43, 1.3.1.52), no gene assigned.

Subsystem: Phenylalanine, tyrosine and tryptophan biosynthesis